AGORA2 Eggerthella lenta 1160AFAA: genome-scale metabolic model of Eggerthella lenta 1160AFAA (version 2.01)
AGORA2 reconstructs the metabolism of human-associated microbes: drafts from KBase/ModelSEED refined with the DEMETER pipeline (Heinken et al. 2023, PMID 36658342).

The model has 1150 reactions, 1174 metabolites and 1381 genes. Metabolites by compartment: cytosol 1073, extracellular space 101.

Subsystems (reactions, genes):
- Glycerophospholipid metabolism: 149, 52
- Exchange/demand reaction: 110, 204
- Transport, extracellular: 105, 132
- Fatty acid synthesis: 96, 28
- Cell wall biosynthesis: 51, 62
- Nucleotide interconversion: 48, 46
- Valine, leucine, and isoleucine metabolism: 25, 30
- Ubiquinone and other terpenoid-quinone biosynthesis: 24, 10
- Arginine and proline metabolism: 23, 48
- Glycolysis/gluconeogenesis: 23, 42
- Folate metabolism: 21, 22
- Xenobiotics metabolism: 19, 16
- Peptide metabolism: 18, 8
- Pyruvate metabolism: 17, 40
- Terpenoid backbone biosynthesis: 17, 22
- Histidine metabolism: 16, 32
- Citric acid cycle: 15, 102
- Reactions with no subsystem: 15, 136
- Aminosugar metabolism: 14, 34
- Methionine and cysteine metabolism: 14, 30
- Glycine, serine, alanine, and threonine metabolism: 14, 38
- NAD metabolism: 13, 20
- Purine catabolism: 12, 24
- Phenylalanine metabolism: 12, 26
- Pentose phosphate pathway: 12, 24
- Purine synthesis: 11, 20
- Flavonoid, isoflavonoid, and polyphenol metabolism: 11, 10
- CoA synthesis: 10, 18
- Vitamin B12 metabolism: 10, 6
- Pyrimidine catabolism: 10, 10
- Propanoate metabolism: 9, 26
- Tryptophan metabolism: 9, 8
- Thiamine metabolism: 9, 24
- Pyrimidine synthesis: 9, 40
- Miscellaneous: 8, 10
- Glutamate metabolism: 8, 16
- Glyoxylate and dicarboxylate metabolism: 7, 68
- Tyrosine metabolism: 7, 14
- Vitamin B6 metabolism: 7, 14
- Fructose and mannose metabolism: 7, 14
- Beta-alanine metabolism: 6, 10
- Urea cycle: 6, 16
- Alanine and aspartate metabolism: 6, 14
- Wood-Ljungdahl Pathway: 6, 0
- Heme synthesis: 6, 16
- Galactose metabolism: 6, 10
- Pentose and glucuronate interconversions: 5, 26
- Fatty acid oxidation: 5, 12
- Cholesterol metabolism: 5, 6
- Unassigned: 5, 8
- Lysine metabolism: 4, 6
- Glutathione metabolism: 4, 10
- Phenylpropanoid biosynthesis: 4, 2
- Vitamin B2 metabolism: 4, 8
- Nucleotide sugar metabolism: 3, 6
- Others: 3, 10
- Nucleotide salvage pathway: 3, 6
- Vitamin A metabolism: 3, 4
- Sulfur metabolism: 3, 10
- Starch and sucrose metabolism: 3, 4
- Zeatin biosynthesis: 2, 2
- Aminobenzoate degradation: 2, 4
- Tetrahydrobiopterin metabolism: 2, 4
- Sphingolipid metabolism: 2, 2
- Atrazine degradation: 2, 6
- tRNA Charging: 2, 4
- Inositol phosphate metabolism: 2, 8
- Lipopolysaccharide biosynthesis: 2, 4
- Histone phosphorylation: 2, 4
- Limonene and pinene degradation: 2, 2
- ROS detoxification: 2, 4
- Carbon fixation pathways in prokaryotes: 1, 6
- Plant polysaccharide degradation: 1, 2
- Butanoate metabolism: 1, 4
- Phosphonate and phosphinate metabolism: 1, 2
- Biotin metabolism: 1, 8
- Benzoate degradation: 1, 4
- Drug metabolism: 1, 1
- Squalene and cholesterol synthesis: 1, 2
- N-glycan degradation: 1, 2
- Ascorbate and aldarate metabolism: 1, 2
- Geraniol degradation: 1, 2
- Nitrogen metabolism: 1, 2
- Glycosphingolipid metabolism: 1, 2
- Arachidonic acid metabolism: 1, 2
- Naphthalene degradation: 1, 2
- Cyanoamino acid metabolism: 1, 2
- Aminophosphonate metabolism: 1, 2
- Oxidative phosphorylation: 1, 2
- Carbon fixation in photosynthetic organisms: 1, 2
- Isoquinoline alkaloid biosynthesis: 1, 2
- Selenoamino acid metabolism: 1, 4
- Taurine and hypotaurine metabolism: 1, 2
- Bile acid synthesis: 1, 2